Reactions with no subsystem in Rhodococcus opacus (strain B4) (part 3 of 10)
Subsystem of Path2Models BMID000000141993, a genome-scale metabolic model of Rhodococcus opacus (strain B4). It holds 990 reactions and 1273 genes.

211. MNXR62459_i, EC 1.3.8.7
   an oxidized electron-transfer flavoprotein + a medium-chain 2,3,4-saturated fatty acyl CoA <=> a reduced electron-transfer flavoprotein + a medium-chain trans-2,3-dehydroacyl-CoA  (intracellular)
   Genes: MetaCyc_GH0Q_8003_MONOMER or MetaCyc_GH0Q_763_MONOMER or MetaCyc_GH0Q_1225_MONOMER or MetaCyc_GH0Q_1226_MONOMER or MetaCyc_GH0Q_1229_MONOMER or MetaCyc_GH0Q_1264_MONOMER or MetaCyc_GH0Q_1342_MONOMER or MetaCyc_GH0Q_1573_MONOMER or MetaCyc_GH0Q_1610_MONOMER or MetaCyc_GH0Q_1611_MONOMER or MetaCyc_GH0Q_1632_MONOMER or MetaCyc_GH0Q_1635_MONOMER or MetaCyc_GH0Q_1804_MONOMER or MetaCyc_GH0Q_1952_MONOMER or MetaCyc_GH0Q_2034_MONOMER or MetaCyc_GH0Q_2078_MONOMER or MetaCyc_GH0Q_2086_MONOMER or MetaCyc_GH0Q_2153_MONOMER or MetaCyc_GH0Q_2274_MONOMER or MetaCyc_GH0Q_2391_MONOMER or MetaCyc_GH0Q_2405_MONOMER or MetaCyc_GH0Q_2410_MONOMER or MetaCyc_GH0Q_2490_MONOMER or MetaCyc_GH0Q_2505_MONOMER or MetaCyc_GH0Q_2508_MONOMER or MetaCyc_GH0Q_2563_MONOMER or MetaCyc_GH0Q_2564_MONOMER or MetaCyc_GH0Q_2623_MONOMER or MetaCyc_GH0Q_2641_MONOMER or MetaCyc_GH0Q_2647_MONOMER or MetaCyc_GH0Q_2651_MONOMER or MetaCyc_GH0Q_2690_MONOMER or MetaCyc_GH0Q_2748_MONOMER or MetaCyc_GH0Q_2750_MONOMER or MetaCyc_GH0Q_2847_MONOMER or MetaCyc_GH0Q_2887_MONOMER or MetaCyc_GH0Q_3087_MONOMER or MetaCyc_GH0Q_3140_MONOMER or MetaCyc_GH0Q_3177_MONOMER or MetaCyc_GH0Q_3286_MONOMER or MetaCyc_GH0Q_3437_MONOMER or MetaCyc_GH0Q_3772_MONOMER or MetaCyc_GH0Q_3852_MONOMER or MetaCyc_GH0Q_3863_MONOMER or MetaCyc_GH0Q_4199_MONOMER or MetaCyc_GH0Q_4449_MONOMER or MetaCyc_GH0Q_4450_MONOMER or MetaCyc_GH0Q_4451_MONOMER or MetaCyc_GH0Q_4536_MONOMER or MetaCyc_GH0Q_4574_MONOMER or MetaCyc_GH0Q_4575_MONOMER or MetaCyc_GH0Q_4576_MONOMER or MetaCyc_GH0Q_4579_MONOMER or MetaCyc_GH0Q_4615_MONOMER or MetaCyc_GH0Q_4618_MONOMER or MetaCyc_GH0Q_4619_MONOMER or MetaCyc_GH0Q_4637_MONOMER or MetaCyc_GH0Q_4648_MONOMER or MetaCyc_GH0Q_4694_MONOMER or MetaCyc_GH0Q_4695_MONOMER or MetaCyc_GH0Q_4701_MONOMER or MetaCyc_GH0Q_4713_MONOMER or MetaCyc_GH0Q_4771_MONOMER or MetaCyc_GH0Q_4829_MONOMER or MetaCyc_GH0Q_4830_MONOMER or MetaCyc_GH0Q_4879_MONOMER or MetaCyc_GH0Q_4883_MONOMER or MetaCyc_GH0Q_4885_MONOMER or MetaCyc_GH0Q_5165_MONOMER or MetaCyc_GH0Q_5204_MONOMER or MetaCyc_GH0Q_5236_MONOMER or MetaCyc_GH0Q_5245_MONOMER or MetaCyc_GH0Q_5296_MONOMER or MetaCyc_GH0Q_5458_MONOMER or MetaCyc_GH0Q_5823_MONOMER or MetaCyc_GH0Q_5864_MONOMER or MetaCyc_GH0Q_5924_MONOMER or MetaCyc_GH0Q_5933_MONOMER or MetaCyc_GH0Q_5935_MONOMER or MetaCyc_GH0Q_6004_MONOMER or MetaCyc_GH0Q_6200_MONOMER or MetaCyc_GH0Q_6213_MONOMER or MetaCyc_GH0Q_6501_MONOMER or MetaCyc_GH0Q_6502_MONOMER or MetaCyc_GH0Q_6715_MONOMER or MetaCyc_GH0Q_6823_MONOMER or MetaCyc_GH0Q_7162_MONOMER or MetaCyc_GH0Q_7191_MONOMER or MetaCyc_GH0Q_7209_MONOMER or MetaCyc_GH0Q_7219_MONOMER or MetaCyc_GH0Q_7220_MONOMER or MetaCyc_GH0Q_7237_MONOMER

212. MNXR61857_i, EC 1.3.8.-
   an oxidized electron-transfer flavoprotein + a 2,3,4-saturated fatty acyl CoA <=> a reduced electron-transfer flavoprotein + a trans-2-enoyl-CoA  (intracellular)
   Genes: MetaCyc_GH0Q_8003_MONOMER or MetaCyc_GH0Q_763_MONOMER or MetaCyc_GH0Q_1225_MONOMER or MetaCyc_GH0Q_1226_MONOMER or MetaCyc_GH0Q_1229_MONOMER or MetaCyc_GH0Q_1264_MONOMER or MetaCyc_GH0Q_1342_MONOMER or MetaCyc_GH0Q_1573_MONOMER or MetaCyc_GH0Q_1610_MONOMER or MetaCyc_GH0Q_1611_MONOMER or MetaCyc_GH0Q_1632_MONOMER or MetaCyc_GH0Q_1635_MONOMER or MetaCyc_GH0Q_1804_MONOMER or MetaCyc_GH0Q_1952_MONOMER or MetaCyc_GH0Q_2034_MONOMER or MetaCyc_GH0Q_2078_MONOMER or MetaCyc_GH0Q_2086_MONOMER or MetaCyc_GH0Q_2153_MONOMER or MetaCyc_GH0Q_2274_MONOMER or MetaCyc_GH0Q_2391_MONOMER or MetaCyc_GH0Q_2405_MONOMER or MetaCyc_GH0Q_2410_MONOMER or MetaCyc_GH0Q_2490_MONOMER or MetaCyc_GH0Q_2505_MONOMER or MetaCyc_GH0Q_2508_MONOMER or MetaCyc_GH0Q_2563_MONOMER or MetaCyc_GH0Q_2564_MONOMER or MetaCyc_GH0Q_2623_MONOMER or MetaCyc_GH0Q_2641_MONOMER or MetaCyc_GH0Q_2647_MONOMER or MetaCyc_GH0Q_2651_MONOMER or MetaCyc_GH0Q_2690_MONOMER or MetaCyc_GH0Q_2748_MONOMER or MetaCyc_GH0Q_2750_MONOMER or MetaCyc_GH0Q_2847_MONOMER or MetaCyc_GH0Q_2887_MONOMER or MetaCyc_GH0Q_3087_MONOMER or MetaCyc_GH0Q_3140_MONOMER or MetaCyc_GH0Q_3177_MONOMER or MetaCyc_GH0Q_3286_MONOMER or MetaCyc_GH0Q_3437_MONOMER or MetaCyc_GH0Q_3772_MONOMER or MetaCyc_GH0Q_3852_MONOMER or MetaCyc_GH0Q_3863_MONOMER or MetaCyc_GH0Q_4199_MONOMER or MetaCyc_GH0Q_4449_MONOMER or MetaCyc_GH0Q_4450_MONOMER or MetaCyc_GH0Q_4451_MONOMER or MetaCyc_GH0Q_4536_MONOMER or MetaCyc_GH0Q_4574_MONOMER or MetaCyc_GH0Q_4575_MONOMER or MetaCyc_GH0Q_4576_MONOMER or MetaCyc_GH0Q_4579_MONOMER or MetaCyc_GH0Q_4615_MONOMER or MetaCyc_GH0Q_4618_MONOMER or MetaCyc_GH0Q_4619_MONOMER or MetaCyc_GH0Q_4637_MONOMER or MetaCyc_GH0Q_4648_MONOMER or MetaCyc_GH0Q_4694_MONOMER or MetaCyc_GH0Q_4695_MONOMER or MetaCyc_GH0Q_4701_MONOMER or MetaCyc_GH0Q_4713_MONOMER or MetaCyc_GH0Q_4771_MONOMER or MetaCyc_GH0Q_4829_MONOMER or MetaCyc_GH0Q_4830_MONOMER or MetaCyc_GH0Q_4879_MONOMER or MetaCyc_GH0Q_4883_MONOMER or MetaCyc_GH0Q_4885_MONOMER or MetaCyc_GH0Q_5165_MONOMER or MetaCyc_GH0Q_5204_MONOMER or MetaCyc_GH0Q_5236_MONOMER or MetaCyc_GH0Q_5245_MONOMER or MetaCyc_GH0Q_5296_MONOMER or MetaCyc_GH0Q_5458_MONOMER or MetaCyc_GH0Q_5823_MONOMER or MetaCyc_GH0Q_5864_MONOMER or MetaCyc_GH0Q_5924_MONOMER or MetaCyc_GH0Q_5933_MONOMER or MetaCyc_GH0Q_5935_MONOMER or MetaCyc_GH0Q_6004_MONOMER or MetaCyc_GH0Q_6200_MONOMER or MetaCyc_GH0Q_6213_MONOMER or MetaCyc_GH0Q_6501_MONOMER or MetaCyc_GH0Q_6502_MONOMER or MetaCyc_GH0Q_6715_MONOMER or MetaCyc_GH0Q_6823_MONOMER or MetaCyc_GH0Q_7162_MONOMER or MetaCyc_GH0Q_7191_MONOMER or MetaCyc_GH0Q_7209_MONOMER or MetaCyc_GH0Q_7219_MONOMER or MetaCyc_GH0Q_7220_MONOMER or MetaCyc_GH0Q_7237_MONOMER

213. MNXR36760_i, EC 1.3.8.5
   an oxidized electron-transfer flavoprotein + 2-methylbutanoyl-CoA <=> a reduced electron-transfer flavoprotein + 2-methylbut-2-enoyl-CoA  (intracellular)

214. MNXR20180_i, EC 1.3.8.1
   crotonoyl-CoA(4-) + a reduced electron-transfer flavoprotein <=> an oxidized electron-transfer flavoprotein + butanoyl-CoA  (intracellular)

215. MNXR62627_i, EC 2.3.1.16
   CoA + 3-oxohexanoyl-CoA <=> acetyl-CoA(4-) + butanoyl-CoA  (intracellular)
   Genes: MetaCyc_GH0Q_8002_MONOMER or MetaCyc_GH0Q_8041_MONOMER or MetaCyc_GH0Q_2032_MONOMER or MetaCyc_GH0Q_2487_MONOMER or MetaCyc_GH0Q_2489_MONOMER or MetaCyc_GH0Q_2648_MONOMER or MetaCyc_GH0Q_2993_MONOMER or MetaCyc_GH0Q_3848_MONOMER or MetaCyc_GH0Q_4621_MONOMER or MetaCyc_GH0Q_4689_MONOMER or MetaCyc_GH0Q_4882_MONOMER or MetaCyc_GH0Q_5341_MONOMER or MetaCyc_GH0Q_7232_MONOMER

216. MNXR61851_i, EC 2.3.1.9
   CoA + acetoacetyl-CoA <=> 2 acetyl-CoA(4-)  (intracellular)
   Genes: MetaCyc_GH0Q_1812_MONOMER or MetaCyc_GH0Q_3280_MONOMER or MetaCyc_GH0Q_4582_MONOMER or MetaCyc_GH0Q_4815_MONOMER or MetaCyc_GH0Q_4820_MONOMER or MetaCyc_GH0Q_5923_MONOMER or MetaCyc_GH0Q_5948_MONOMER or MetaCyc_GH0Q_1182_MONOMER or MetaCyc_GH0Q_1574_MONOMER or MetaCyc_GH0Q_2270_MONOMER or MetaCyc_GH0Q_2745_MONOMER or MetaCyc_GH0Q_2747_MONOMER or MetaCyc_GH0Q_3088_MONOMER or MetaCyc_GH0Q_3787_MONOMER or MetaCyc_GH0Q_5345_MONOMER or MetaCyc_GH0Q_5435_MONOMER

217. MNXR62028_i, EC 2.3.1.9
   CoA + 2-methylacetoacetyl-CoA(4-) <=> acetyl-CoA(4-) + propanoyl-CoA  (intracellular)
   Genes: MetaCyc_GH0Q_1812_MONOMER or MetaCyc_GH0Q_3280_MONOMER or MetaCyc_GH0Q_4582_MONOMER or MetaCyc_GH0Q_4815_MONOMER or MetaCyc_GH0Q_4820_MONOMER or MetaCyc_GH0Q_5923_MONOMER or MetaCyc_GH0Q_5948_MONOMER or MetaCyc_GH0Q_1182_MONOMER or MetaCyc_GH0Q_1574_MONOMER or MetaCyc_GH0Q_2270_MONOMER or MetaCyc_GH0Q_2745_MONOMER or MetaCyc_GH0Q_2747_MONOMER or MetaCyc_GH0Q_3088_MONOMER or MetaCyc_GH0Q_3787_MONOMER or MetaCyc_GH0Q_5345_MONOMER or MetaCyc_GH0Q_5435_MONOMER

218. MNXR62625_i, EC 2.3.1.9
   CoA + β-ketovaleryl-CoA <=> acetyl-CoA(4-) + propanoyl-CoA  (intracellular)
   Genes: MetaCyc_GH0Q_1812_MONOMER or MetaCyc_GH0Q_3280_MONOMER or MetaCyc_GH0Q_4582_MONOMER or MetaCyc_GH0Q_4815_MONOMER or MetaCyc_GH0Q_4820_MONOMER or MetaCyc_GH0Q_5923_MONOMER or MetaCyc_GH0Q_5948_MONOMER or MetaCyc_GH0Q_1182_MONOMER or MetaCyc_GH0Q_1574_MONOMER or MetaCyc_GH0Q_2270_MONOMER or MetaCyc_GH0Q_2745_MONOMER or MetaCyc_GH0Q_2747_MONOMER or MetaCyc_GH0Q_3088_MONOMER or MetaCyc_GH0Q_3787_MONOMER or MetaCyc_GH0Q_5345_MONOMER or MetaCyc_GH0Q_5435_MONOMER

219. MNXR61478_i, EC 2.3.3.5
   H2O + oxaloacetate + propanoyl-CoA <=> H(+) + CoA + (2S,3S)-2-methylcitrate(3-)  (intracellular)
   Genes: MetaCyc_GH0Q_3071_MONOMER

220. MNXR33677_i, EC 4.2.1.79
   (Z)-but-2-ene-1,2,3-tricarboxylate + H2O <=> (2S,3S)-2-methylcitrate(3-)  (intracellular)
   Genes: MetaCyc_GH0Q_3073_MONOMER

221. MNXR62675_i, EC 1.2.1.-
   H(+) + NADH(2-) + propanoyl-CoA <=> CoA + NAD(+) + propanal  (intracellular)
   Genes: MetaCyc_GH0Q_5907_MONOMER

222. MNXR23804_i
   H(+) + NADH(2-) + (3S)-3-isopropenyl-6-oxoheptanoate <=> (3S,6R)-6-hydroxy-3-isopropenylheptanoate + NAD(+)  (intracellular)

223. MNXR63156_i, EC 1.2.1.10
   H(+) + NADH(2-) + isobutyryl-CoA <=> CoA + isobutyraldehyde + NAD(+)  (intracellular)
   Genes: MetaCyc_GH0Q_3443_MONOMER or MetaCyc_GH0Q_3760_MONOMER or MetaCyc_GH0Q_4487_MONOMER or MetaCyc_GH0Q_5449_MONOMER or MetaCyc_GH0Q_5907_MONOMER or MetaCyc_GH0Q_8126_MONOMER

224. MNXR22886_i, EC 4.1.1.72
   H(+) + 3-methyl-2-oxobutanoate <=> CO(2) + isobutyraldehyde  (intracellular)

225. MNXR22890_i, EC 1.1.1.1
   H(+) + NADH(2-) + isobutyraldehyde <=> isobutanol + NAD(+)  (intracellular)
   Genes: MetaCyc_GH0Q_502_MONOMER or MetaCyc_GH0Q_8154_MONOMER or MetaCyc_GH0Q_1891_MONOMER or MetaCyc_GH0Q_3386_MONOMER or MetaCyc_GH0Q_4888_MONOMER or MetaCyc_GH0Q_6113_MONOMER or MetaCyc_GH0Q_7172_MONOMER or MetaCyc_GH0Q_7715_MONOMER

226. fluoroacetaldehyde:NAD+ oxidoreductase (MNXR8037_i), EC 1.2.1.69
   H2O + fluoroacetaldehyde + NAD(+) <=> 2 H(+) + NADH(2-) + fluoroacetate  (intracellular)

227. MNXR23091_i, EC 1.2.1.-
   2 H2O + L-1-piperideine-6-carboxylate + NAD(+) <=> H(+) + NADH(2-) + L-2-aminoadipate  (intracellular)
   Genes: MetaCyc_GH0Q_2875_MONOMER

228. MNXR22320_i, EC 1.1.1.35
   H(+) + NADH(2-) + 3,24-dioxocholest-4-en-26-oyl-CoA <=> NAD(+) + 24-hydroxy-3-oxocholest-4-en-26-oyl-CoA  (intracellular)
   Genes: MetaCyc_GH0Q_1864_MONOMER or MetaCyc_GH0Q_1946_MONOMER or MetaCyc_GH0Q_2031_MONOMER or MetaCyc_GH0Q_2476_MONOMER or MetaCyc_GH0Q_3849_MONOMER or MetaCyc_GH0Q_3906_MONOMER or MetaCyc_GH0Q_4687_MONOMER or MetaCyc_GH0Q_5203_MONOMER or MetaCyc_GH0Q_7165_MONOMER or MetaCyc_GH0Q_8052_MONOMER or MetaCyc_GH0Q_8053_MONOMER

229. MNXR61444_i, EC 1.1.1.211, 1.1.1.35
   H(+) + NADH(2-) + 3-oxo-fatty acyl-CoA(4-) <=> a (3S)-3-hydroxyacyl-CoA + NAD(+)  (intracellular)
   Genes: MetaCyc_GH0Q_1864_MONOMER or MetaCyc_GH0Q_1946_MONOMER or MetaCyc_GH0Q_2031_MONOMER or MetaCyc_GH0Q_2476_MONOMER or MetaCyc_GH0Q_3849_MONOMER or MetaCyc_GH0Q_3906_MONOMER or MetaCyc_GH0Q_4687_MONOMER or MetaCyc_GH0Q_5203_MONOMER or MetaCyc_GH0Q_7165_MONOMER or MetaCyc_GH0Q_8052_MONOMER or MetaCyc_GH0Q_8053_MONOMER

230. MNXR20333_i, EC 4.2.1.17, 4.2.1.74
   H2O + a trans-2-enoyl-CoA <=> a (3S)-3-hydroxyacyl-CoA  (intracellular)
   Genes: MetaCyc_GH0Q_8051_MONOMER or MetaCyc_GH0Q_8071_MONOMER or MetaCyc_GH0Q_206_MONOMER or MetaCyc_GH0Q_1231_MONOMER or MetaCyc_GH0Q_1826_MONOMER or MetaCyc_GH0Q_2387_MONOMER or MetaCyc_GH0Q_2485_MONOMER or MetaCyc_GH0Q_2613_MONOMER or MetaCyc_GH0Q_2645_MONOMER or MetaCyc_GH0Q_2717_MONOMER or MetaCyc_GH0Q_3063_MONOMER or MetaCyc_GH0Q_3657_MONOMER or MetaCyc_GH0Q_3786_MONOMER or MetaCyc_GH0Q_3855_MONOMER or MetaCyc_GH0Q_4201_MONOMER or MetaCyc_GH0Q_4346_MONOMER or MetaCyc_GH0Q_4484_MONOMER or MetaCyc_GH0Q_4577_MONOMER or MetaCyc_GH0Q_4649_MONOMER or MetaCyc_GH0Q_4693_MONOMER or MetaCyc_GH0Q_5225_MONOMER or MetaCyc_GH0Q_5291_MONOMER or MetaCyc_GH0Q_5925_MONOMER or MetaCyc_GH0Q_5938_MONOMER or MetaCyc_GH0Q_6130_MONOMER or MetaCyc_GH0Q_6365_MONOMER or MetaCyc_GH0Q_6614_MONOMER or MetaCyc_GH0Q_7210_MONOMER or MetaCyc_GH0Q_1261_MONOMER or MetaCyc_GH0Q_1631_MONOMER or MetaCyc_GH0Q_1639_MONOMER or MetaCyc_GH0Q_1793_MONOMER or MetaCyc_GH0Q_1814_MONOMER or MetaCyc_GH0Q_2024_MONOMER or MetaCyc_GH0Q_2027_MONOMER or MetaCyc_GH0Q_2045_MONOMER or MetaCyc_GH0Q_2389_MONOMER or MetaCyc_GH0Q_2504_MONOMER or MetaCyc_GH0Q_2515_MONOMER or MetaCyc_GH0Q_2609_MONOMER or MetaCyc_GH0Q_2611_MONOMER or MetaCyc_GH0Q_2644_MONOMER or MetaCyc_GH0Q_2844_MONOMER or MetaCyc_GH0Q_2915_MONOMER or MetaCyc_GH0Q_3099_MONOMER or MetaCyc_GH0Q_3436_MONOMER or MetaCyc_GH0Q_3453_MONOMER or MetaCyc_GH0Q_3845_MONOMER or MetaCyc_GH0Q_3847_MONOMER or MetaCyc_GH0Q_4534_MONOMER or MetaCyc_GH0Q_4611_MONOMER or MetaCyc_GH0Q_4626_MONOMER or MetaCyc_GH0Q_4629_MONOMER or MetaCyc_GH0Q_4630_MONOMER or MetaCyc_GH0Q_4788_MONOMER or MetaCyc_GH0Q_4825_MONOMER or MetaCyc_GH0Q_4880_MONOMER or MetaCyc_GH0Q_5140_MONOMER or MetaCyc_GH0Q_6217_MONOMER or MetaCyc_GH0Q_6554_MONOMER or MetaCyc_GH0Q_7156_MONOMER or MetaCyc_GH0Q_7206_MONOMER or MetaCyc_GH0Q_7230_MONOMER or MetaCyc_GH0Q_7258_MONOMER or MetaCyc_GH0Q_7264_MONOMER or MetaCyc_GH0Q_7267_MONOMER or MetaCyc_GH0Q_7995_MONOMER or MetaCyc_GH0Q_8012_MONOMER or MetaCyc_GH0Q_8037_MONOMER

231. MNXR20609_i, EC 5.1.2.3
   a (3R)-3-hydroxyacyl-CoA <=> a (3S)-3-hydroxyacyl-CoA  (intracellular)
   Genes: MetaCyc_GH0Q_2556_MONOMER

232. MNXR37199_i, EC 1.1.1.18
   H(+) + NADH(2-) + 2D-2,3,5/4,6-pentahydroxycyclohexanone <=> myo-inositol + NAD(+)  (intracellular)
   Genes: MetaCyc_GH0Q_512_MONOMER or MetaCyc_GH0Q_516_MONOMER or MetaCyc_GH0Q_1080_MONOMER or MetaCyc_GH0Q_3780_MONOMER or MetaCyc_GH0Q_5355_MONOMER

233. MNXR63326_i
   H2O + 1D-myo-inositol (2) monophosphate <=> myo-inositol + phosphate  (intracellular)

234. MNXR37344_i, EC 3.1.3.25
   H2O + myo-inositol monophosphate <=> myo-inositol + phosphate  (intracellular)
   Genes: MetaCyc_GH0Q_754_MONOMER or MetaCyc_GH0Q_6860_MONOMER

235. MNXR58022_i, EC 3.1.3.25
   H2O + 1D-myo-inositol 6-phosphate(2-) <=> myo-inositol + phosphate  (intracellular)

236. MNXR62244_i, EC 3.1.3.25
   myo-inositol + phosphate <=> 1D-myo-inositol (5)-monophosphate + H2O  (intracellular)

237. MNXR22345_i, EC 1.1.1.35
   H(+) + NADH(2-) + 3-[(3aS,4S,5R,7aS)-5-hydroxy-7a-methyl-1-oxo-octahydro-1H-inden-4-yl]-3-oxopropanoyl-CoA <=> NAD(+) + 3-[(3aS,4S,5R,7aS)-5-hydroxy-7a-methyl-1-oxo-octahydro-1H-inden-4-yl]-3-hydroxypropanoyl-CoA  (intracellular)
   Genes: MetaCyc_GH0Q_1864_MONOMER or MetaCyc_GH0Q_1946_MONOMER or MetaCyc_GH0Q_2031_MONOMER or MetaCyc_GH0Q_2476_MONOMER or MetaCyc_GH0Q_3849_MONOMER or MetaCyc_GH0Q_3906_MONOMER or MetaCyc_GH0Q_4687_MONOMER or MetaCyc_GH0Q_5203_MONOMER or MetaCyc_GH0Q_7165_MONOMER or MetaCyc_GH0Q_8052_MONOMER or MetaCyc_GH0Q_8053_MONOMER

238. MNXR22344_i, EC 4.2.1.-
   H2O + (2E)-3-[(3aS,4S,5R,7aS)-5-hydroxy-7a-methyl-1-oxo-octahydro-1H-inden-4-yl]prop-2-enoyl-CoA <=> 3-[(3aS,4S,5R,7aS)-5-hydroxy-7a-methyl-1-oxo-octahydro-1H-inden-4-yl]-3-hydroxypropanoyl-CoA  (intracellular)

239. MNXR62610_i, EC 1.1.1.35
   H(+) + NADH(2-) + 3-oxodecanoyl-CoA <=> (S)-3-hydroxydecanoyl-CoA + NAD(+)  (intracellular)

240. MNXR62629_i, EC 1.1.1.35
   H(+) + NADH(2-) + 3-oxohexanoyl-CoA <=> (S)-3-hydroxyhexanoyl-CoA + NAD(+)  (intracellular)

241. MNXR21331_i, EC 1.1.1.35
   H(+) + NADH(2-) + 4-hydroxybenzoyl-acetyl-CoA <=> 3-(4-hydroxyphenyl)-3-hydroxy-propionyl-CoA + NAD(+)  (intracellular)
   Genes: MetaCyc_GH0Q_1864_MONOMER or MetaCyc_GH0Q_1946_MONOMER or MetaCyc_GH0Q_2031_MONOMER or MetaCyc_GH0Q_2476_MONOMER or MetaCyc_GH0Q_3849_MONOMER or MetaCyc_GH0Q_3906_MONOMER or MetaCyc_GH0Q_4687_MONOMER or MetaCyc_GH0Q_5203_MONOMER or MetaCyc_GH0Q_7165_MONOMER or MetaCyc_GH0Q_8052_MONOMER or MetaCyc_GH0Q_8053_MONOMER

242. MNXR21330_i, EC 4.2.1.17
   H2O + 4-coumaroyl-CoA <=> 3-(4-hydroxyphenyl)-3-hydroxy-propionyl-CoA  (intracellular)
   Genes: MetaCyc_GH0Q_8051_MONOMER or MetaCyc_GH0Q_8071_MONOMER or MetaCyc_GH0Q_206_MONOMER or MetaCyc_GH0Q_1231_MONOMER or MetaCyc_GH0Q_1826_MONOMER or MetaCyc_GH0Q_2387_MONOMER or MetaCyc_GH0Q_2485_MONOMER or MetaCyc_GH0Q_2613_MONOMER or MetaCyc_GH0Q_2645_MONOMER or MetaCyc_GH0Q_2717_MONOMER or MetaCyc_GH0Q_3063_MONOMER or MetaCyc_GH0Q_3657_MONOMER or MetaCyc_GH0Q_3786_MONOMER or MetaCyc_GH0Q_3855_MONOMER or MetaCyc_GH0Q_4201_MONOMER or MetaCyc_GH0Q_4346_MONOMER or MetaCyc_GH0Q_4484_MONOMER or MetaCyc_GH0Q_4577_MONOMER or MetaCyc_GH0Q_4649_MONOMER or MetaCyc_GH0Q_4693_MONOMER or MetaCyc_GH0Q_5225_MONOMER or MetaCyc_GH0Q_5291_MONOMER or MetaCyc_GH0Q_5925_MONOMER or MetaCyc_GH0Q_5938_MONOMER or MetaCyc_GH0Q_6130_MONOMER or MetaCyc_GH0Q_6365_MONOMER or MetaCyc_GH0Q_6614_MONOMER or MetaCyc_GH0Q_7210_MONOMER or MetaCyc_GH0Q_1261_MONOMER or MetaCyc_GH0Q_1631_MONOMER or MetaCyc_GH0Q_1639_MONOMER or MetaCyc_GH0Q_1793_MONOMER or MetaCyc_GH0Q_1814_MONOMER or MetaCyc_GH0Q_2024_MONOMER or MetaCyc_GH0Q_2027_MONOMER or MetaCyc_GH0Q_2045_MONOMER or MetaCyc_GH0Q_2389_MONOMER or MetaCyc_GH0Q_2504_MONOMER or MetaCyc_GH0Q_2515_MONOMER or MetaCyc_GH0Q_2609_MONOMER or MetaCyc_GH0Q_2611_MONOMER or MetaCyc_GH0Q_2644_MONOMER or MetaCyc_GH0Q_2844_MONOMER or MetaCyc_GH0Q_2915_MONOMER or MetaCyc_GH0Q_3099_MONOMER or MetaCyc_GH0Q_3436_MONOMER or MetaCyc_GH0Q_3453_MONOMER or MetaCyc_GH0Q_3845_MONOMER or MetaCyc_GH0Q_3847_MONOMER or MetaCyc_GH0Q_4534_MONOMER or MetaCyc_GH0Q_4611_MONOMER or MetaCyc_GH0Q_4626_MONOMER or MetaCyc_GH0Q_4629_MONOMER or MetaCyc_GH0Q_4630_MONOMER or MetaCyc_GH0Q_4788_MONOMER or MetaCyc_GH0Q_4825_MONOMER or MetaCyc_GH0Q_4880_MONOMER or MetaCyc_GH0Q_5140_MONOMER or MetaCyc_GH0Q_6217_MONOMER or MetaCyc_GH0Q_6554_MONOMER or MetaCyc_GH0Q_7156_MONOMER or MetaCyc_GH0Q_7206_MONOMER or MetaCyc_GH0Q_7230_MONOMER or MetaCyc_GH0Q_7258_MONOMER or MetaCyc_GH0Q_7264_MONOMER or MetaCyc_GH0Q_7267_MONOMER or MetaCyc_GH0Q_7995_MONOMER or MetaCyc_GH0Q_8012_MONOMER or MetaCyc_GH0Q_8037_MONOMER

243. MNXR29307_i, EC 4.1.2.-
   acetyl-CoA(4-) + 4-hydroxybenzaldehyde <=> 3-(4-hydroxyphenyl)-3-hydroxy-propionyl-CoA  (intracellular)
   Genes: MetaCyc_GH0Q_2611_MONOMER

244. Dihydrolipoamide:NAD+ oxidoreductase (MNXR55548_i), EC 1.8.1.4
   H(+) + NADH(2-) + lipoamide <=> (R)-dihydrolipoamide + NAD(+)  (intracellular)
   Genes: MetaCyc_GH0Q_1882_MONOMER or MetaCyc_GH0Q_2675_MONOMER or MetaCyc_GH0Q_2935_MONOMER

245. MNXR61473_i, EC 1.8.1.4
   H(+) + NADH(2-) + a [lipoyl-carrier protein] N6-lipoyl-L-lysine <=> a [lipoyl-carrier protein] N6-dihydrolipoyl-L-lysine + NAD(+)  (intracellular)
   Genes: MetaCyc_GH0Q_1882_MONOMER or MetaCyc_GH0Q_2675_MONOMER or MetaCyc_GH0Q_2935_MONOMER

246. MNXR22324_i, EC 1.1.1.35
   H(+) + NADH(2-) + 3,22-dioxochol-4-en-24-oyl-CoA <=> NAD(+) + 22-hydroxy-3-oxochol-4-en-24-oyl-CoA  (intracellular)
   Genes: MetaCyc_GH0Q_1864_MONOMER or MetaCyc_GH0Q_1946_MONOMER or MetaCyc_GH0Q_2031_MONOMER or MetaCyc_GH0Q_2476_MONOMER or MetaCyc_GH0Q_3849_MONOMER or MetaCyc_GH0Q_3906_MONOMER or MetaCyc_GH0Q_4687_MONOMER or MetaCyc_GH0Q_5203_MONOMER or MetaCyc_GH0Q_7165_MONOMER or MetaCyc_GH0Q_8052_MONOMER or MetaCyc_GH0Q_8053_MONOMER

247. MNXR22323_i, EC 4.2.1.-
   3-oxochol-4,22-dien-24-oyl-CoA + H2O <=> 22-hydroxy-3-oxochol-4-en-24-oyl-CoA  (intracellular)

248. MNXR22918_i, EC 1.8.1.4
   H(+) + NADH(2-) + an [apo BCAA dehydrogenase E2 protein] N6-lipoyl-L-lysine <=> an [apo BCAA dehydrogenase E2 protein] N6-dihydrolipoyl-L-lysine + NAD(+)  (intracellular)

249. MNXR24110_i, EC 1.8.1.4
   H(+) + NADH(2-) + a [pyruvate dehydrogenase E2 protein] N6-lipoyl-L-lysine <=> a [pyruvate dehydrogenase E2 protein] N6-dihydrolipoyl-L-lysine + NAD(+)  (intracellular)
   Genes: MetaCyc_GH0Q_799_MONOMER

250. MNXR24111_i, EC 2.3.1.12
   CoA + a [pyruvate dehydrogenase E2 protein] N6-S-acetyldihydrolipoyl-L-lysine <=> a [pyruvate dehydrogenase E2 protein] N6-dihydrolipoyl-L-lysine + acetyl-CoA(4-)  (intracellular)
   Genes: MetaCyc_GH0Q_799_MONOMER or MetaCyc_GH0Q_883_MONOMER

251. MNXR22346_i, EC 3.1.2.-
   H2O + 3-[(3aS,4S,5R,7aS)-5-hydroxy-7a-methyl-1-oxo-octahydro-1H-inden-4-yl]-3-oxopropanoyl-CoA <=> H(+) + 3-[(3aS,4S,5R,7aS)-5-hydroxy-7a-methyl-1-oxo-octahydro-1H-indene-4-carboxylate + acetyl-CoA(4-)  (intracellular)

252. MNXR61852_i, EC 6.4.1.2
   H(+) + ADP + phosphate + malonyl-CoA <=> acetyl-CoA(4-) + ATP + bicarbonate  (intracellular)
   Genes: MetaCyc_GH0Q_6450_MONOMER or MetaCyc_GH0Q_2685_MONOMER or MetaCyc_GH0Q_2997_MONOMER or MetaCyc_GH0Q_5116_MONOMER

253. MNXR20175_i, EC 6.3.4.14
   H(+) + a carboxylated-biotinylated [BCCP dimer] + ADP + phosphate <=> ATP + bicarbonate + a biotinylated [BCCP dimer]  (intracellular)
   Genes: MetaCyc_GH0Q_2996_MONOMER

254. MNXR22361_i, EC 6.4.1.-
   H(+) + 3-oxo-24-(isopropanoyl)-cholest-4,24-dien-26-oyl-CoA + ADP + phosphate <=> 3-oxo-24-ethyl-cholest-4,24-dien-26-oyl-CoA + ATP + bicarbonate  (intracellular)

255. MNXR62687_i, EC 1.3.99.-
   3-oxo-24-ethyl-cholest-4,24-dien-26-oyl-CoA + AH2 <=> 3-oxo-24-ethyl-cholest-4-en-26-oyl-CoA + an oxidized electron acceptor  (intracellular)

256. MNXR22363_i, EC 6.2.1.-
   2 H(+) + 3-oxo-24-ethyl-cholest-4-en-26-oate + CoA + ATP <=> 3-oxo-24-ethyl-cholest-4-en-26-oyl-CoA + diphosphate(3-) + AMP  (intracellular)

257. MNXR9544_i, EC 4.1.99.18
   diphosphate(3-) + precursor Z <=> GTP  (intracellular)
   Genes: MetaCyc_GH0Q_6529_MONOMER

258. MNXR24017_i, EC 2.7.7.73
   diphosphate(3-) + a carboxy-adenylated-[ThiS sulfur-carrier protein] <=> a ThiS sulfur-carrier protein + ATP  (intracellular)

259. MNXR24802_i, EC 2.8.1.10
   2-iminoacetate + 1-deoxy-D-xylulose 5-phosphate(2-) + a thiocarboxy-adenylated-[ThiS-Protein] <=> a ThiS sulfur-carrier protein + 2 H2O + (R,Z)- 2-(2-carboxy-4-methylthiazol-5(2H)-ylidene)ethyl phosphate  (intracellular)
   Genes: MetaCyc_GH0Q_1927_MONOMER or MetaCyc_GH0Q_3416_MONOMER

260. MNXR62641_i, EC 2.5.1.3
   2 H(+) + 2-Methyl-4-amino-5-hydroxymethylpyrimidine diphosphate + (R,Z)- 2-(2-carboxy-4-methylthiazol-5(2H)-ylidene)ethyl phosphate <=> diphosphate(3-) + CO(2) + thiamine(1+) monophosphate(2-)  (intracellular)
   Genes: MetaCyc_GH0Q_1930_MONOMER

261. pyruvate carboxy-lyase (acetaldehyde-forming) (MNXR4550_i), EC 4.1.1.1, 4.1.1.7, 4.1.1.72, 4.1.1.74, 4.1.1.82
   H(+) + pyruvate <=> CO(2) + acetaldehyde  (intracellular)
   Genes: MetaCyc_GH0Q_325_MONOMER or MetaCyc_GH0Q_4528_MONOMER or MetaCyc_GH0Q_4529_MONOMER or MetaCyc_GH0Q_5381_MONOMER

262. MNXR62271_i, EC 1.1.5.5
   ethanol + L-glutamine residue <=> an ubiquinol + acetaldehyde  (intracellular)
   Genes: MetaCyc_GH0Q_502_MONOMER

263. MNXR63940_i, EC 1.7.99.4
   nitrite + H2O + L-glutamine residue <=> an ubiquinol + nitrate  (intracellular)
   Genes: MetaCyc_GH0Q_6767_MONOMER or MetaCyc_GH0Q_3484_MONOMER or MetaCyc_GH0Q_6768_MONOMER or MetaCyc_GH0Q_6769_MONOMER or MetaCyc_GH0Q_6770_MONOMER or MetaCyc_GH0Q_6771_MONOMER

264. MNXR63948_i, EC 1.3.5.2, 1.3.99.11
   (S)-dihydroorotate + L-glutamine residue <=> an ubiquinol + orotate  (intracellular)
   Genes: MetaCyc_GH0Q_625_MONOMER

265. MNXR61961_i, EC 1.1.5.2
   beta-D-glucose + L-glutamine residue <=> an ubiquinol + D-glucono-1,5-lactone  (intracellular)

266. MNXR64189_i, EC 1.3.5.1
   succinate(2-) + L-glutamine residue <=> an ubiquinol + fumarate(2-)  (intracellular)
   Genes: MetaCyc_GH0Q_6351_MONOMER

267. MNXR63900_i, EC 1.1.5.3
   L-glutamine residue + sn-glycerol 3-phosphate(2-) <=> an ubiquinol + glycerone phosphate  (intracellular)

268. MNXR62394_i, EC 1.2.5.1
   H2O + pyruvate + L-glutamine residue <=> CO(2) + an ubiquinol + acetate  (intracellular)
   Genes: MetaCyc_GH0Q_799_MONOMER

269. MNXR20754_i, EC 4.99.1.2
   H(+) + phenylmercury acetate <=> Hg(2+) + benzene + acetate  (intracellular)
   Genes: MetaCyc_GH0Q_13_MONOMER

270. MNXR20224_i, EC 6.2.1.22
   acetate + ATP + a [citrate-lyase] (thiol form) <=> diphosphate(3-) + AMP + a [citrate-lyase] (acetyl form)  (intracellular)

271. MNXR19391_i, EC 2.3.1.49
   S-acetylphosphopantotheine(2-) + a [citrate-lyase] (thiol form) <=> D-pantetheine 4'-phosphate + a [citrate-lyase] (acetyl form)  (intracellular)

272. MNXR20227_i, EC 3.1.2.16
   6 H2O + a [citrate-lyase] (acetyl form) <=> 6 acetate + a [citrate-lyase] (thiol form)  (intracellular)

273. MNXR32316_i, EC 2.1.1.152
   H(+) + S-adenosyl-L-homocysteine + acetate + precorrin-6A <=> precorrin-5(8-) + S-adenosyl-L-methionine + H2O  (intracellular)
   Genes: MetaCyc_GH0Q_1985_MONOMER

274. MNXR24120_i, EC 2.4.99.17
   2 H(+) + an epoxyqueuosine34 in tRNA + adenine + L-methionine zwitterion <=> a 7-aminomethyl-7-deazaguanosine34 in tRNA + S-adenosyl-L-methionine  (intracellular)
   Genes: MetaCyc_GH0Q_338_MONOMER

275. MNXR63854_i, EC 2.4.2.29
   7-ammoniomethyl-7-deazaguanine + a guanine34 in tRNA <=> a 7-aminomethyl-7-deazaguanosine34 in tRNA + guanine  (intracellular)
   Genes: MetaCyc_GH0Q_4134_MONOMER

276. MNXR62085_i, EC 2.4.2.29
   H(+) + queuine + a guanine34 in tRNA <=> guanine + queuosine at position 34 of a tRNA  (intracellular)
   Genes: MetaCyc_GH0Q_4134_MONOMER

277. MNXR49556_i
   an epoxyqueuosine34 in tRNA <=> queuosine at position 34 of a tRNA  (intracellular)

278. MNXR36765_i, EC 2.1.1.131
   2 H(+) + precorrin-4(8-) + S-adenosyl-L-homocysteine <=> S-adenosyl-L-methionine + precorrin-3B  (intracellular)
   Genes: MetaCyc_GH0Q_293_MONOMER

279. MNXR37261_i, EC 1.14.13.83
   H2O + NAD(+) + precorrin-3B <=> H(+) + NADH(2-) + precorrin-3A(7-) + dioxygen  (intracellular)
   Genes: MetaCyc_GH0Q_291_MONOMER

280. MNXR22917_i, EC 1.8.1.4
   H(+) + NADH(2-) + a [2-oxoglutarate dehydrogenase E2 protein] N6-lipoyl-L-lysine <=> a [2-oxoglutarate dehydrogenase E2 protein] N6-dihydrolipoyl-L-lysine + NAD(+)  (intracellular)

281. MNXR63852_i, EC 2.3.1.61
   H(+) + a [2-oxoglutarate dehydrogenase E2 protein] N6-dihydrolipoyl-L-lysine + succinyl-CoA <=> CoA + a [2-oxoglutarate dehydrogenase E2 protein] N6-S-succinyldihydrolipoyl-L-lysine  (intracellular)

282. MNXR19607_i, EC 1.2.4.2
   2 H(+) + a [2-oxoglutarate dehydrogenase E2 protein] N6-lipoyl-L-lysine + 2-oxoglutarate <=> a [2-oxoglutarate dehydrogenase E2 protein] N6-S-succinyldihydrolipoyl-L-lysine + CO(2)  (intracellular)
   Genes: MetaCyc_GH0Q_325_MONOMER or MetaCyc_GH0Q_4528_MONOMER or MetaCyc_GH0Q_4529_MONOMER or MetaCyc_GH0Q_5381_MONOMER or MetaCyc_GH0Q_6117_MONOMER

283. MNXR63289_i
   H(+) + 2-acetyllactate + an oxidized electron acceptor <=> CO(2) + butane-2,3-dione + AH2  (intracellular)

284. MNXR62255_i
   2 H(+) + ascorbate + an oxidized electron acceptor <=> AH2 + Ascorbate radical  (intracellular)

285. MNXR63686_i, EC 1.1.1.-
   H(+) + 2-dehydro-L-idonate + AH2 <=> L-sorbosone 2,6-lactone + H2O + an oxidized electron acceptor  (intracellular)
   Genes: MetaCyc_GH0Q_2147_MONOMER

286. MNXR63616_i
   L-xylo-hexos-2-ulose <=> L-sorbosone 2,6-lactone  (intracellular)

287. MNXR62678_i, EC 1.3.99.-
   3-oxo-23,24-bisnorchol-4-en-22-oyl-CoA + an oxidized electron acceptor <=> 3-oxo-23,24-bisnorchol-4,17(20)-dien-22-oyl-CoA + AH2  (intracellular)
   Genes: MetaCyc_GH0Q_4883_MONOMER

288. MNXR22339_i, EC 4.2.1.-
   3-oxo-23,24-bisnorchol-4,17(20)-dien-22-oyl-CoA + H2O <=> 3-oxo-23,24-bisnorchol-4-en-17-ol-22-oyl-CoA  (intracellular)
   Genes: MetaCyc_GH0Q_4452_MONOMER

289. MNXR62679_i, EC 2.3.1.-
   androstenedione + propanoyl-CoA <=> 3-oxo-23,24-bisnorchol-4-en-17-ol-22-oyl-CoA  (intracellular)
   Genes: MetaCyc_GH0Q_4882_MONOMER

290. MNXR62673_i, EC 1.3.99.-
   3-oxochol-4-en-24-oyl-CoA + an oxidized electron acceptor <=> 3-oxochol-4,22-dien-24-oyl-CoA + AH2  (intracellular)

291. L-sorbose:acceptor 1-oxidoreductase (MNXR61183_i), EC 1.1.99.32
   AH2 + L-xylo-hexos-2-ulose <=> L-sorbopyranose + an oxidized electron acceptor  (intracellular)
   Genes: MetaCyc_GH0Q_2146_MONOMER

292. NADH:acceptor oxidoreductase (MNXR56309_i), EC 1.6.99.3, 1.6.99.5
   H(+) + NADH(2-) + an oxidized electron acceptor <=> AH2 + NAD(+)  (intracellular)
   Genes: MetaCyc_GH0Q_235_MONOMER or MetaCyc_GH0Q_523_MONOMER or MetaCyc_GH0Q_1083_MONOMER or MetaCyc_GH0Q_4462_MONOMER or MetaCyc_GH0Q_5676_MONOMER or MetaCyc_GH0Q_7099_MONOMER or MetaCyc_GH0Q_6017_MONOMER or MetaCyc_GH0Q_6018_MONOMER or MetaCyc_GH0Q_6019_MONOMER or MetaCyc_GH0Q_6020_MONOMER or MetaCyc_GH0Q_6021_MONOMER or MetaCyc_GH0Q_6022_MONOMER or MetaCyc_GH0Q_6023_MONOMER or MetaCyc_GH0Q_6024_MONOMER or MetaCyc_GH0Q_6025_MONOMER or MetaCyc_GH0Q_6026_MONOMER or MetaCyc_GH0Q_6027_MONOMER or MetaCyc_GH0Q_6028_MONOMER or MetaCyc_GH0Q_6029_MONOMER or MetaCyc_GH0Q_6030_MONOMER

293. MNXR63618_i
   H(+) + ascorbate + AH2 <=> L-sorbosone 1,4-lactone + an oxidized electron acceptor  (intracellular)
   Genes: MetaCyc_GH0Q_2147_MONOMER

294. MNXR63617_i
   L-xylo-hexos-2-ulose <=> L-sorbosone 1,4-lactone  (intracellular)

295. hydrogen:(acceptor) oxidoreductase (MNXR57817_i), EC 1.12.1.2, 1.12.2.1, 1.12.99.6
   AH2 <=> an oxidized electron acceptor + H2  (intracellular)

296. MNXR63475_i, EC 1.14.99.-
   2 H(+) + H2O + adonirubin + an oxidized electron acceptor <=> AH2 + dioxygen + 3-hydroxyechinenone  (intracellular)

297. MNXR63474_i, EC 1.14.99.-
   H2O + 3-hydroxyechinenone + an oxidized electron acceptor <=> AH2 + echinenone + dioxygen  (intracellular)

298. MNXR63466_i, EC 1.14.99.-
   2 H(+) + H2O + astaxanthin + an oxidized electron acceptor <=> AH2 + adonixanthin + dioxygen  (intracellular)

299. MNXR63465_i, EC 1.14.99.-
   2 H(+) + H2O + adonixanthin + an oxidized electron acceptor <=> AH2 + dioxygen + zeaxanthin  (intracellular)